Nitrogen metabolism - Lactiplantibacillus pentosus
KEGG pathway lpg00910
Organism: Lactiplantibacillus pentosus (Prokaryotes > Bacteria > Bacilli > Lactiplantibacillus)
Genes are placed on KEGG's reference pathway by orthology. The organism may not use every step.
Class: Metabolism > Energy metabolism

[Dissimilatory nitrate reduction, nitrate => ammonia (module M00530, partly present)]
1) Nitrate => Nitrite. Nitrite + Acceptor + H2O <=> Nitrate + Reduced acceptor (R00798, EC 1.7.99.-). Catalysed by nitrate reductase / nitrite oxidoreductase, alpha subunit: BB562_09875; nitrate reductase / nitrite oxidoreductase, beta subunit: BB562_09870; nitrate reductase gamma subunit: BB562_09860. Alternatively: Nitrate + Hydroquinone <=> Nitrite + Quinone + H2O (R09497, EC 1.7.5.1). Catalysed by nitrate reductase / nitrite oxidoreductase, alpha subunit: BB562_09875; nitrate reductase / nitrite oxidoreductase, beta subunit: BB562_09870; nitrate reductase gamma subunit: BB562_09860.
2) Nitrite => Ammonia. Reaction R00787 or R05712. No gene is listed for this step.

[Further reactions]
- Ammonia => L-Glutamine. ATP + L-Glutamate + Ammonia <=> ADP + Orthophosphate + L-Glutamine (R00253, EC 6.3.1.2). Catalysed by glutamine synthetase: BB562_09505.
- L-Glutamate <=> Ammonia. L-Glutamate + NADP+ + H2O <=> 2-Oxoglutarate + Ammonia + NADPH + H+ (R00248, EC 1.4.1.4). Catalysed by glutamate dehydrogenase (NADP+): BB562_11420.
- CO2 => HCO3-. HCO3- + H+ <=> CO2 + H2O (R10092, EC 4.2.1.1). Catalysed by carbonic anhydrase: BB562_04100.

[Other genes on the map]
- BB562_09955: MFS transporter [K02575]
